A KEGG organism pathway
Organism: Microbacterium albipurpureum (Prokaryotes > Bacteria > Actinomycetota > Microbacterium)
The steps and any description are KEGG's general ones. This genome's genes are matched to them by orthology.

Reaction sequence 1
(1) beta-D-Glucose 6-phosphate => D-Glucono-1,5-lactone 6-phosphate. beta-D-Glucose 6-phosphate + NADP+ <=> D-Glucono-1,5-lactone 6-phosphate + NADPH + H+ (R02736, EC 1.1.1.363, 1.1.1.49). Catalysed by glucose-6-phosphate 1-dehydrogenase: QSU92_10215, zwf (QSU92_16225). Alternatively: beta-D-Glucose 6-phosphate + NAD+ <=> D-Glucono-1,5-lactone 6-phosphate + NADH + H+ (R10907, EC 1.1.1.363). Catalysed by glucose-6-phosphate 1-dehydrogenase: QSU92_10215, zwf.
(2) D-Glucono-1,5-lactone 6-phosphate => 6-Phospho-D-gluconate. D-Glucono-1,5-lactone 6-phosphate + H2O <=> 6-Phospho-D-gluconate (R02035, EC 3.1.1.31). Catalysed by 6-phosphogluconolactonase: pgl (QSU92_16215); 6-phosphogluconolactonase: QSU92_13515.
(3) 6-Phospho-D-gluconate => D-Ribulose 5-phosphate. 6-Phospho-D-gluconate + NADP+ <=> D-Ribulose 5-phosphate + CO2 + NADPH + H+ (R01528, EC 1.1.1.44). Catalysed by 6-phosphogluconate dehydrogenase: gndA (QSU92_02065), gnd (QSU92_03545). Alternatively: 6-Phospho-D-gluconate + NAD+ <=> D-Ribulose 5-phosphate + CO2 + NADH + H+ (R10221, EC 1.1.1.343). Catalysed by 6-phosphogluconate dehydrogenase: gndA, gnd.

Reaction sequence 2
(1) D-Fructose 6-phosphate + D-Glyceraldehyde 3-phosphate <=> D-Erythrose 4-phosphate + D-Xylulose 5-phosphate (R01067, EC 2.2.1.1). Catalysed by transketolase: QSU92_11730, QSU92_11735, tkt (QSU92_16240).
(2) D-Erythrose 4-phosphate + D-Fructose 6-phosphate <=> Sedoheptulose 7-phosphate + D-Glyceraldehyde 3-phosphate. Sedoheptulose 7-phosphate + D-Glyceraldehyde 3-phosphate <=> D-Erythrose 4-phosphate + D-Fructose 6-phosphate (R08575, EC 2.2.1.2). Catalysed by transaldolase: tal (QSU92_16235).
(3) Sedoheptulose 7-phosphate + D-Glyceraldehyde 3-phosphate <=> D-Ribose 5-phosphate + D-Xylulose 5-phosphate (R01641, EC 2.2.1.1). Catalysed by transketolase: QSU92_11730, QSU92_11735, tkt.
(4) D-Xylulose 5-phosphate <=> D-Ribulose 5-phosphate. D-Ribulose 5-phosphate <=> D-Xylulose 5-phosphate (R01529, EC 5.1.3.1). Catalysed by ribulose-phosphate 3-epimerase: rpe (QSU92_17050).
(5) D-Ribulose 5-phosphate <=> D-Ribose 5-phosphate. D-Ribose 5-phosphate <=> D-Ribulose 5-phosphate (R01056, EC 5.3.1.6). Catalysed by ribose 5-phosphate isomerase B: QSU92_00330, QSU92_06940.

Reaction sequence 3 (genes listed for only part of it)
(1) D-Ribulose 5-phosphate + Formaldehyde <=> D-arabino-Hex-3-ulose 6-phosphate. Reaction R05338. No gene is listed for this step.
(2) D-arabino-Hex-3-ulose 6-phosphate <=> D-Fructose 6-phosphate. Reaction R05339. No gene is listed for this step.
(3) D-Fructose 6-phosphate => D-Fructose 1,6-bisphosphate. ATP + D-Fructose 6-phosphate <=> ADP + D-Fructose 1,6-bisphosphate (R00756, EC 2.7.1.11). Catalysed by ATP-dependent phosphofructokinase / diphosphate-dependent phosphofructokinase: QSU92_15095.
(4) D-Fructose 1,6-bisphosphate <=> D-Glyceraldehyde 3-phosphate. D-Fructose 1,6-bisphosphate <=> Glycerone phosphate + D-Glyceraldehyde 3-phosphate (R01068, EC 4.1.2.13). Catalysed by fructose-bisphosphate aldolase, class II: fbaA (QSU92_01845); fructose-bisphosphate aldolase, class I: QSU92_07505.

Further reactions
- 2-Dehydro-3-deoxy-6-phospho-D-gluconate <=> D-Glyceraldehyde 3-phosphate + Pyruvate (R05605, EC 4.1.2.14). Catalysed by 2-dehydro-3-deoxyphosphogluconate aldolase / (4S)-4-hydroxy-2-oxoglutarate aldolase: QSU92_07060, QSU92_07610.
- D-Ribose 5-phosphate <=> 5-Phospho-alpha-D-ribose 1-diphosphate. ATP + D-Ribose 5-phosphate <=> AMP + 5-Phospho-alpha-D-ribose 1-diphosphate (R01049, EC 2.7.6.1). Catalysed by ribose-phosphate pyrophosphokinase: QSU92_02110.
- 2-Dehydro-3-deoxy-D-gluconate => 2-Dehydro-3-deoxy-6-phospho-D-gluconate. ATP + 2-Dehydro-3-deoxy-D-gluconate <=> ADP + 2-Dehydro-3-deoxy-6-phospho-D-gluconate (R01541, EC 2.7.1.45). Catalysed by 2-dehydro-3-deoxygluconokinase: QSU92_07065, QSU92_07615.
- D-Fructose 6-phosphate <=> D-Fructose 1,6-bisphosphate. Diphosphate + D-Fructose 6-phosphate <=> Orthophosphate + D-Fructose 1,6-bisphosphate (R00764, EC 2.7.1.90). Catalysed by ATP-dependent phosphofructokinase / diphosphate-dependent phosphofructokinase: QSU92_15095.
- D-Fructose 1,6-bisphosphate => D-Fructose 6-phosphate. D-Fructose 1,6-bisphosphate + H2O <=> D-Fructose 6-phosphate + Orthophosphate (R00762, EC 3.1.3.11). Catalysed by fructose-1,6-bisphosphatase II: glpX (QSU92_01840).
- D-Gluconic acid => 6-Phospho-D-gluconate. ATP + D-Gluconic acid <=> ADP + 6-Phospho-D-gluconate (R01737, EC 2.7.1.12). Catalysed by gluconokinase: QSU92_05275.
- alpha-D-Ribose 1-phosphate <=> D-Ribose 5-phosphate (R01057, EC 5.4.2.2). Catalysed by phosphoglucomutase: pgm (QSU92_05705).
- beta-D-Glucose <=> D-Glucono-1,5-lactone. beta-D-Glucose + NAD+ <=> D-Glucono-1,5-lactone + NADH + H+ (R01520, EC 1.1.1.47). Catalysed by glucose 1-dehydrogenase: QSU92_04065.
- beta-D-Glucose <=> D-Glucono-1,5-lactone. beta-D-Glucose + NADP+ <=> D-Glucono-1,5-lactone + NADPH + H+ (R01521, EC 1.1.1.47). Catalysed by glucose 1-dehydrogenase: QSU92_04065.
- 2-Deoxy-D-ribose 5-phosphate <=> D-Glyceraldehyde 3-phosphate. 2-Deoxy-D-ribose 5-phosphate <=> D-Glyceraldehyde 3-phosphate + Acetaldehyde (R01066, EC 4.1.2.4). Catalysed by deoxyribose-phosphate aldolase: deoC (QSU92_15065).

Other genes on the map
- QSU92_09050

This pathway is Pentose phosphate pathway - Microbacterium albipurpureum.
KEGG pathway malp00030
Class: Metabolism > Carbohydrate metabolism

Modules complete in this genome
- PRPP biosynthesis, ribose-5P => PRPP (M00005)
- Pentose phosphate pathway, oxidative phase, glucose-6P => ribulose-5P (M00006)
- Pentose phosphate pathway, non-oxidative phase, fructose-6P => ribose-5P (M00007)
